Organism: Mus musculus (translated from human by orthology)

Regulation collected from pathway and interaction resources:
- Signalling regulators without a cited paper, each activates [this gene product]: Prkn [KEGG-MEDICUS]
- Esr1 (Estrogen receptor) regulates transcription of [this gene product] [HTRIdb; PMID 18414489]
- Binding partners, no direction known: Vcp [HINT, IntAct, Lit-BM-17; PMID 18711132, 18775313, 22119785, 25078495, 29997244, 35271311, 18835813, 22350894, 22466964, 23665563, 26389662]

Target: Faf2
Identifier: Q3TDN2
Protein name: FAS-associated factor 2